Organism: Hirundo rustica rustica. Proteins placed by automatic annotation (unreviewed entries).

Member: aldose 1-epimerase (EC 5.1.3.3). Genes: DUI87_15273 (A0A3M0K8Y8)
  alpha-D-glucose = beta-D-glucose [RHEA:10264]
  alpha-D-galactose = beta-D-galactose [RHEA:28675]
Member: UDP-glucose--hexose-1-phosphate uridylyltransferase (EC 2.7.7.12). Genes: DUI87_06452 (A0A3M0KUA8)
  alpha-D-galactose 1-phosphate + UDP-alpha-D-glucose = alpha-D-glucose 1-phosphate + UDP-alpha-D-galactose [RHEA:13989]

Pathway: galactose metabolism (carbohydrate metabolism) in Hirundo rustica rustica.
